Lipoprotein biosynthesis (diacylglyceryl transfer) in Sulfobacillus acidophilus DSM 10332

Class: Protein modification. Proteins placed by automatic annotation (unreviewed entries).

Member: phosphatidylglycerol--prolipoprotein diacylglyceryl transferase (EC 2.5.1.145). Genes: lgt (Sulac_0705, G8U0J0)
  L-cysteinyl-[prolipoprotein] + a 1,2-diacyl-sn-glycero-3-phospho-(1'-sn-glycerol) = an S-1,2-diacyl-sn-glyceryl-L-cysteinyl-[prolipoprotein] + sn-glycerol 1-phosphate + H(+) [RHEA:56712]
